Organism: Meridianimarinicoccus roseus. Proteins placed by automatic annotation (unreviewed entries).

Sub-pathway: (R)-lactate from methylglyoxal
Step 2 of 2: hydroxyacylglutathione hydrolase (EC 3.1.2.6). Genes: gloB (DKT77_20190, A0A2V2L6B3)
  an S-(2-hydroxyacyl)glutathione + H2O = a 2-hydroxy carboxylate + glutathione + H(+) [RHEA:21864]

Pathway: methylglyoxal degradation (secondary metabolite metabolism) in Meridianimarinicoccus roseus.
